Glycine biosynthesis in Rouxiella aceris

Class: Amino-acid biosynthesis. Proteins placed by automatic annotation (unreviewed entries).

Sub-pathway: glycine from L-serine
Step 1 of 1: glycine hydroxymethyltransferase (EC 2.1.2.1). Genes: glyA (GW590_21885, A0A848MRM8)
  (6R)-5,10-methylene-5,6,7,8-tetrahydrofolate + glycine + H2O = (6S)-5,6,7,8-tetrahydrofolate + L-serine [RHEA:15481]
